Organism: Pelotomaculum thermopropionicum SI. Proteins placed by automatic annotation (unreviewed entries).

Member: phosphatidylglycerol--prolipoprotein diacylglyceryl transferase (EC 2.5.1.145). Genes: Lgt (PTH_0965, A5D3P1)
  L-cysteinyl-[prolipoprotein] + a 1,2-diacyl-sn-glycero-3-phospho-(1'-sn-glycerol) = an S-1,2-diacyl-sn-glyceryl-L-cysteinyl-[prolipoprotein] + sn-glycerol 1-phosphate + H(+) [RHEA:56712]

Pathway: lipoprotein biosynthesis (diacylglyceryl transfer) (protein modification) in Pelotomaculum thermopropionicum SI.
